Glycogen biosynthesis in Paranoxybacillus vitaminiphilus

Class: Glycan biosynthesis. Proteins placed by automatic annotation (unreviewed entries).

Member: glucose-1-phosphate adenylyltransferase (EC 2.7.7.27). Genes: glgC (B0I26_10317, A0A327YMZ9)
  alpha-D-glucose 1-phosphate + ATP + H(+) = ADP-alpha-D-glucose + diphosphate [RHEA:12120]
Member: starch synthase (EC 2.4.1.21). Genes: glgA (B0I26_10319, A0A327YL62)
  [(1->4)-alpha-D-glucosyl](n) + ADP-alpha-D-glucose = [(1->4)-alpha-D-glucosyl](n+1) + ADP + H(+) [RHEA:18189]
Other members. Genes: glgB (B0I26_10316, A0A327YJ90)
